gibberellin biosynthesis II (early C-3 hydroxylation)

Organism: Aquilegia coerulea
Source: AcoeruleaCyc enzyme list, placed on PMN pathways by enzyme name (computationally predicted pathway/genome database)

Identifier: PWY-5036
Pathway class: Gibberellin biosynthesis
Linked pathways: gibberellin A15 (open lactone form) -> gibberellin biosynthesis I (non C-3, non C-13 hydroxylation); gibberellin A12 -> GA12 biosynthesis
Evidence in the reference record: experimental
References: PMID 2236013

Summary (from the reference record of this pathway):
General information: At the time of this review, 136 fully characterized gibberellins (starting with GA1 [PMID 5638147]) have been identified in more than a hundred vascular plant species, seven bacteria and seven fungi [PMID 11986764]. Of these gibberellins only a few have biological activity. Many of the GAs identified early in the history of the discovery of these hormones are the ones which possess the highest biological activity. These include GA1, GA3, GA4, GA5, GA6 and GA7. GA1 is the most active GA for stem elongation in Zea mays and Pisum sativum, while GA4 is the most active GA in Cucurbitaceae and in Arabidopsis thaliana. GA3 (gibberellic acid), on the other hand, has been identified in more than 40 plants and is the major GA in the fungus Gibberella fujikuroi. GA3 is used commercially to promote seed germination, stem elongation and fruit growth. In Lolium, GA5 and GA6 have been shown to enhance flowering, whilst GA1 and GA4 enhanced stem elongation [PMID 12475622]. Gibberellins are diterpenes which, in higher plants, are synthesized in the plastids from glyceraldehyde-3-phosphate and pyruvate via the isopentenyl diphosphate (IPP). They all have either 19 or 20 carbon units grouped into either four or five ring systems (see C20 skeleton and C19 skeleton, respectively). The fifth ring is a lactone ring. GAs containing a tetracyclic ent-gibberellane structure (C20 skeleton) are called C20-GAs, whereas GAs containing a pentacyclic 20-nor-ent-gibberellane structure (C19 skeleton) are called C19-GAs. C20-GAs do not usually have biological activity but can be metabolized to active C19-GAs (note that not all C19-GAs are bioactive). Gibberellins are believed to be synthesized in young tissues of the shoot and also the developing seed. It is uncertain whether young root tissues also produce gibberellins. There is also some evidence that leaves may be the source of some biosynthesis. Active gibberellins show many physiological effects, each depending on the type of gibberellin present as well as the species of plant. Some of the physiological processes stimulated by gibberellins are: i) stimulation of stem elongation by stimulating cell division and elongation, ii) stimulation of bolting/flowering in response to long days, iii) interruption of seed dormancy in plants requiring stratification or light to induce germination, iv) stimulation of enzyme production (α-amylases) in germinating cereal grains for mobilization of seed reserves, v) induction of maleness in dioecious flowers (sex expression), vi) parthenocarpic (seedless) fruit development, and vii) delay of senescence in leaves and citrus fruits. Certain commercial chemicals which are used to stunt growth do so in part because they block the synthesis of gibberellins. Some of these chemicals are phosphon D, amo-1618, cycocel, ancymidol and paclobutrazol (more inhibitors of GA biosynthesis can be found in ). During active growth, the plant will maintain gibberellin homeostasis by metabolizing most gibberellins by rapid hydroxylation to inactive conjugates. Active gibberellin A3 is degraded much slower which helps to explain the symptoms observed in the disease bakanae caused by the rice pathogen Gibberella fujikuroi. This pathogen produces large amounts of GA3 which it secretes. Inactive conjugates might be stored or translocated via the phloem and xylem before their release (activation) at the proper time and in the proper tissue. This pathway: GA12, the first true gibberellin is synthesized in plastids (see GA12 biosynthesis). It is then further oxidized in the cytosol to a wide range of gibberellins. Depending on the sequence of hydroxylation at the 3β- and 13-positions, parallel pathways branch from GA12 to the C19-GAs, the number and prevalence of these branch pathways varying from species to species. The presence of the early C3-hydroxylation branch pathway, a pathway originating from GA12 and leading to the hydroxylated C19 GA4 via formation of GA14 has been demonstrated in particular in the developing seedlings and endosperm of the pumpkin Cucurbita maxima [PMID 6126862, 9286114]. It was also shown that GA15 could be the subject of C3-hydroxylation, thereby linking the C-3 hydroxylation pathway to the gibberellin biosynthesis I (non C-3, non C-13 hydroxylation). Enzymes: The reactions of this pathway are catalyzed by 2-oxoglutarate-dependent dioxygenases. The first enzyme, gibberellin 3β-hydroxylase catalyzes the hydroxylation of the C-3 carbon of GA12 or GA15. These enzymes generally have broad spectrum of substrates and do not therefore specifically catalyze the early C-3 hydroxylation but also the 3β-hydroxylation reactions of late C-3 hydroxylation pathways. (Note: one pumpkin enzyme encoded by G-9087, however, was shown to specifically catalyze the late C-3 hydroxylation of GA9 to GA4). Gibberellin 20-oxidase, catalyzes the removal of C-20, thereby forming the C19-skeleton in GA4. This enzyme performs the sequential oxidation of C-20 to the alcohol and aldehyde, followed by the removal of the C atom through formation of the 4, 10-lactone ring. The alcohol intermediates (GA15 and GA37) must be in their open lactone form (free alcohol) to be catalyzed by the enzyme. Those gibberellins are however extracted from plants in their closed δ-lactone form (gibberellin A15 (closed lactone form) and gibberellin A37 (closed lactone form)) which is no longer oxidized by GA20-oxidases. Although it is not certain whether this form occurs naturally in planta or is an artifact of the extraction procedure, it is interesting to note that spinach cell-free extracts contain an enzyme able to catalyze the conversion of the δ-lactone form to some free alcohol forms.

Reactions in order:
1. gibberellin A12 + 2-oxoglutarate + dioxygen => gibberellin A14 + succinate + CO2 (EC 1.14.11; RXN-6544)
   no enzyme is linked to this step in the database
2. gibberellin A14 + dioxygen + 2-oxoglutarate => gibberellin A37 + CO2 + succinate (EC 1.14.11; RXN-7589)
   enzyme: (gibberellin-14), 2-oxoglutarate:oxygen oxidoreductase, encoded by Aqcoe6G098400, Aqcoe7G033000
3. gibberellin A15 (open lactone form) + 2-oxoglutarate + dioxygen => gibberellin A37 + succinate + CO2 (EC 1.14.11; RXN-6522)
   no enzyme is linked to this step in the database
4. gibberellin A37 + 2-oxoglutarate + dioxygen => gibberellin A36 + succinate + CO2 + H2O (EC 1.14.11; RXN-7590)
   no enzyme is linked to this step in the database
   follows step 2
5. gibberellin A36 + dioxygen + 2-oxoglutarate + NADP+ => gibberellin A4 + succinate + 2 CO2 + NADPH (EC 1.14.11; RXN-7591)
   enzyme: (gibberellin-36), 2-oxoglutarate:oxygen oxidoreductase, encoded by Aqcoe6G098400, Aqcoe7G033000

Genes (2): Aqcoe6G098400, Aqcoe7G033000
